L-valine degradation in Stachybotrys elegans

Class: Amino-acid degradation. Proteins placed by automatic annotation (unreviewed entries).

Member: 3-hydroxyisobutyrate dehydrogenase (EC 1.1.1.31). Genes: B0I35DRAFT_429976 (A0A8K0WRS3)
  3-hydroxy-2-methylpropanoate + NAD(+) = 2-methyl-3-oxopropanoate + NADH + H(+) [RHEA:17681]
